Priestia megaterium CP17
========================

Carbohydrate-active enzymes of this genome, by CAZy family (locus or protein name [GenBank protein]).
Taxonomy ID: 1404
Lineage: cellular organisms; Bacteria; Bacillati; Bacillota; Bacilli; Caryophanales; Bacillaceae; Priestia
Glycoside Hydrolases (GH) in 42 proteins; GlycosylTransferases (GT) in 48 proteins; Polysaccharide Lyases (PL) in 2 proteins; Carbohydrate Esterases (CE) in 13 proteins; Carbohydrate-Binding Modules (CBM) in 31 proteins

GH1
  ACMYUM_08055 (BglA) [XOK74228.1]
GH2
  ACMYUM_01770 [XOK73037.1]
GH4
  ACMYUM_22965 [XOK71885.1]
  ACMYUM_21770 [XOK71651.1]
  ACMYUM_04785 [XOK73607.1]
GH13
  ACMYUM_27460 [XOK75538.1]
  ACMYUM_25095 [XOK72297.1]
  ACMYUM_03370 [XOK73339.1]
  ACMYUM_21180 [XOK71539.1]
  ACMYUM_10165 [XOK74612.1]
  ACMYUM_17615 [XOK70959.1]
  ACMYUM_22670 (TreC) [XOK71826.1]
  ACMYUM_27195 [XOK72677.1]
GH14+CBM20
  ACMYUM_19670 [XOK71291.1]
GH23
  ACMYUM_21515 [XOK71603.1]
GH25
  ACMYUM_05290 [XOK75373.1]
  ACMYUM_02520 [XOK73176.1]
  ACMYUM_03065 [XOK73281.1]
GH31
  ACMYUM_08350 [XOK74283.1]
  ACMYUM_09670 [XOK74518.1]
GH32
  ACMYUM_25805 [XOK75479.1]
  ACMYUM_10625 [XOK74697.1]
  ACMYUM_10160 [XOK74611.1]
  ACMYUM_25665 [XOK72405.1]
GH32+CBM66+CBM66+CBM38+GH32+CBM66
  ACMYUM_25845 [XOK72438.1]
GH36
  ACMYUM_20175 [XOK71369.1]
GH42
  ACMYUM_00515 [XOK72789.1]
GH57+GT4
  ACMYUM_13905 [XOK75331.1]
GH68
  ACMYUM_25815 [XOK72432.1]
  ACMYUM_25660 [XOK72404.1]
GH170
  ACMYUM_22980 [XOK71888.1]
  ACMYUM_22310 [XOK71757.1]
GH176
  ACMYUM_10995 [XOK74764.1]
GHnc
  ACMYUM_27680 [XOK75579.1]
GT1
  ACMYUM_25390 [XOK72351.1]
  ACMYUM_06910 [XOK74006.1]
  ACMYUM_07610 [XOK74142.1]
  ACMYUM_09220 [XOK74439.1]
GT2
  ACMYUM_11195 [XOK74803.1]
  ACMYUM_06135 [XOK73854.1]
  ACMYUM_22575 [XOK71807.1]
  ACMYUM_01475 [XOK72979.1]
  ACMYUM_29415 [XOK75908.1]
  ACMYUM_29430 [XOK75911.1]
  ACMYUM_23345 [XOK71960.1]
  ACMYUM_29400 [XOK75905.1]
  ACMYUM_00985 [XOK72882.1]
  ACMYUM_17495 [XOK70935.1]
  ACMYUM_10490 (PgaC) [XOK74671.1]
  ACMYUM_29265 [XOK75880.1]
GT2+GT2
  ACMYUM_10750 [XOK74720.1]
  ACMYUM_10760 [XOK74722.1]
GT4
  ACMYUM_17490 [XOK70934.1]
  ACMYUM_23550 [XOK75464.1]
  ACMYUM_23545 [XOK71999.1]
  ACMYUM_23465 [XOK71983.1]
  ACMYUM_29420 [XOK75909.1]
  ACMYUM_15655 [XOK70605.1]
  ACMYUM_29425 [XOK75910.1]
  ACMYUM_29440 [XOK75913.1]
  ACMYUM_23565 [XOK72002.1]
  ACMYUM_24825 (BshA) [XOK72246.1]
  ACMYUM_23475 [XOK71985.1]
GT5
  ACMYUM_15835 (GlgA) [XOK70639.1]
GT26
  ACMYUM_17030 [XOK70844.1]
GT28
  ACMYUM_06215 [XOK73870.1]
  ACMYUM_16505 [XOK70746.1]
  ACMYUM_06535 [XOK73931.1]
GT35
  ACMYUM_15830 [XOK70638.1]
GT51
  ACMYUM_20880 [XOK71501.1]
  ACMYUM_17355 [XOK70907.1]
  ACMYUM_06235 [XOK73874.1]
  ACMYUM_24900 [XOK72261.1]
GT119
  ACMYUM_12735 (SpovE) [XOK75103.1]
  ACMYUM_30260 (FtsW) [XOK76068.1]
  ACMYUM_09300 (FtsW) [XOK74452.1]
  ACMYUM_24730 [XOK72227.1]
  ACMYUM_11450 [XOK74854.1]
GTnc
  ACMYUM_23485 [XOK71987.1]
  ACMYUM_23560 [XOK72001.1]
  ACMYUM_23490 [XOK71988.1]
PL9
  ACMYUM_26620 (fragment) [XOK72583.1]
PLnc
  ACMYUM_23570 [XOK72003.1]
CE4
  ACMYUM_18710 (PdaB) [XOK71141.1]
  ACMYUM_06225 [XOK73872.1]
  ACMYUM_26145 [XOK72494.1]
  ACMYUM_19825 (PdaA) [XOK71321.1]
  ACMYUM_00740 [XOK72833.1]
  ACMYUM_12065 [XOK74973.1]
  ACMYUM_01030 [XOK72891.1]
  ACMYUM_10800 [XOK74729.1]
  ACMYUM_00815 [XOK72848.1]
  ACMYUM_10480 [XOK74669.1]
  ACMYUM_27420 [XOK75530.1]
CE9
  ACMYUM_23780 (NagA) [XOK72043.1]
CE14
  ACMYUM_24820 (Bshb1) [XOK72245.1]
CBM35+GH26
  ACMYUM_23445 [XOK71980.1]
CBM41+CBM41+CBM48+GH13
  ACMYUM_01060 (PulA) [XOK72897.1]
CBM50
  ACMYUM_06200 [XOK73867.1]
  ACMYUM_14605 (SafA) [XOK70400.1]
  ACMYUM_30790 [XOK76152.1]
  ACMYUM_11830 [XOK74929.1]
  ACMYUM_04715 [XOK73594.1]
  ACMYUM_11265 (SafA) [XOK74817.1]
  ACMYUM_24320 [XOK72147.1]
  ACMYUM_13180 [XOK75191.1]
  ACMYUM_24480 [XOK72178.1]
  ACMYUM_14760 (SpoviD) [XOK70431.1]
  ACMYUM_01650 [XOK73014.1]
CBM50+CBM50
  ACMYUM_20270 [XOK71384.1]
  ACMYUM_07070 [XOK74037.1]
  ACMYUM_07310 [XOK74084.1]
  ACMYUM_06205 [XOK73868.1]
CBM50+CBM50+CBM50
  ACMYUM_17055 [XOK70849.1]
  ACMYUM_02330 [XOK73139.1]
CBM50+CBM50+GH18
  ACMYUM_26540 [XOK72567.1]
  ACMYUM_29575 [XOK75939.1]
  ACMYUM_17935 [XOK71012.1]
  ACMYUM_25385 [XOK72350.1]
CBM68+CBM48+GH13
  ACMYUM_15540 (PulA) [XOK70582.1]
CBMnc
  ACMYUM_21690 [XOK71637.1]
CBMnc+GH13
  ACMYUM_15850 (GlgB) [XOK70642.1]